# Thhalv10023865m.g targets

Organism: Eutrema salsugineum
Source: PlantRegMap
Method: promoter scan with the factor's binding motif, no further support

Genes with the motif in their promoter (86):
Thhalv10000314m.g, Thhalv10000318m.g, Thhalv10000872m.g, Thhalv10000901m.g, Thhalv10001067m.g, Thhalv10001120m.g, Thhalv10001848m.g, Thhalv10002182m.g, Thhalv10002300m.g, Thhalv10002462m.g, Thhalv10002614m.g, Thhalv10003290m.g, Thhalv10003807m.g, Thhalv10004758m.g, Thhalv10004763m.g, Thhalv10004840m.g, Thhalv10004882m.g, Thhalv10004892m.g, Thhalv10005793m.g, Thhalv10007453m.g, Thhalv10007527m.g, Thhalv10008088m.g, Thhalv10008690m.g, Thhalv10009011m.g, Thhalv10009202m.g,
Thhalv10009374m.g, Thhalv10009759m.g, Thhalv10009846m.g, Thhalv10010304m.g, Thhalv10010404m.g, Thhalv10010406m.g, Thhalv10010852m.g, Thhalv10011230m.g, Thhalv10011317m.g, Thhalv10011333m.g, Thhalv10011558m.g, Thhalv10012484m.g, Thhalv10012806m.g, Thhalv10012882m.g, Thhalv10012928m.g, Thhalv10013295m.g, Thhalv10013513m.g, Thhalv10013701m.g, Thhalv10013869m.g, Thhalv10014108m.g, Thhalv10014624m.g, Thhalv10014796m.g, Thhalv10014889m.g, Thhalv10015199m.g, Thhalv10016107m.g,
Thhalv10016109m.g, Thhalv10017395m.g, Thhalv10017582m.g, Thhalv10017971m.g, Thhalv10018488m.g, Thhalv10019846m.g, Thhalv10020319m.g, Thhalv10020370m.g, Thhalv10020574m.g, Thhalv10020846m.g, Thhalv10021629m.g, Thhalv10021912m.g, Thhalv10022018m.g, Thhalv10022509m.g, Thhalv10022871m.g, Thhalv10023416m.g, Thhalv10023927m.g, Thhalv10024176m.g, Thhalv10024649m.g, Thhalv10025310m.g, Thhalv10025934m.g, Thhalv10025976m.g, Thhalv10026084m.g, Thhalv10026155m.g, Thhalv10026253m.g,
Thhalv10026764m.g, Thhalv10027480m.g, Thhalv10027846m.g, Thhalv10028000m.g, Thhalv10028346m.g, Thhalv10028680m.g, Thhalv10028684m.g, Thhalv10029029m.g, Thhalv10029052m.g, Thhalv10029272m.g, Thhalv10029275m.g
